Organism: Eucalyptus grandis
Source: MapMan bin assignment (PLAZA 5.0)

Genes assigned to this bin (2):
- Eucgr.L03482
- LOC104452702 (kinetochore protein NUF2 homolog)

MapMan bin: Cell cycle organisation > mitosis and meiosis > chromosome segregation > kinetochore proteins > NDC80 outer kinetochore complex > component NUF2
Identifier: 13.3.2.3.2.2
Parent bin: Cell cycle organisation > mitosis and meiosis > chromosome segregation > kinetochore proteins > NDC80 outer kinetochore complex
